MapMan bin: Protein homeostasis > protein quality control > ER Quality Control (ERQC) machinery > calnexin/calreticulin chaperone system > alpha-1,2 exomannosidase (MNL)
Species: Davidia involucrata
Database: MapMan bin assignment (PLAZA 5.0)
Identifier: 19.1.1.1.4
Parent bin: Protein homeostasis > protein quality control > ER Quality Control (ERQC) machinery > calnexin/calreticulin chaperone system

Genes assigned to this bin (2):
- Dinv44615
- Dinv20695
